A KEGG organism pathway
Organism: Mucilaginibacter celer (Prokaryotes > Bacteria > Bacteroidota > Mucilaginibacter)
The steps and any description are KEGG's general ones. This genome's genes are matched to them by orthology.

Reaction sequence 1
(1) Chorismate => Anthranilate. Chorismate + Ammonia <=> Anthranilate + Pyruvate + H2O (R00985, EC 4.1.3.27). Catalysed by anthranilate synthase component I: HYN43_026060; anthranilate synthase component II: HYN43_026065. Alternatively: Chorismate + L-Glutamine <=> Anthranilate + Pyruvate + L-Glutamate (R00986, EC 4.1.3.27). Catalysed by anthranilate synthase component I: HYN43_026060; anthranilate synthase component II: HYN43_026065.
(2) Anthranilate <=> N-(5-Phospho-D-ribosyl)anthranilate. N-(5-Phospho-D-ribosyl)anthranilate + Diphosphate <=> Anthranilate + 5-Phospho-alpha-D-ribose 1-diphosphate (R01073, EC 2.4.2.18). Catalysed by anthranilate phosphoribosyltransferase: trpD (HYN43_015780).
(3) N-(5-Phospho-D-ribosyl)anthranilate <=> 1-(2-Carboxyphenylamino)-1-deoxy-D-ribulose 5-phosphate (R03509, EC 5.3.1.24). Catalysed by phosphoribosylanthranilate isomerase: HYN43_015775.
(4) 1-(2-Carboxyphenylamino)-1-deoxy-D-ribulose 5-phosphate <=> Indoleglycerol phosphate. 1-(2-Carboxyphenylamino)-1-deoxy-D-ribulose 5-phosphate <=> Indoleglycerol phosphate + CO2 + H2O (R03508, EC 4.1.1.48). Catalysed by indole-3-glycerol phosphate synthase: trpC (HYN43_026070).
(5) Indoleglycerol phosphate <=> L-Tryptophan. L-Serine + Indoleglycerol phosphate <=> L-Tryptophan + D-Glyceraldehyde 3-phosphate + H2O (R02722, EC 4.2.1.20). Catalysed by tryptophan synthase alpha chain: HYN43_015760; tryptophan synthase beta chain: trpB (HYN43_015770).

Reaction sequence 2 (genes listed for only part of it)
(1) Phosphoenolpyruvate + D-Erythrose 4-phosphate => 2-Dehydro-3-deoxy-D-arabino-heptonate 7-phosphate. Reaction R01826. No gene is listed for this step.
(2) 2-Dehydro-3-deoxy-D-arabino-heptonate 7-phosphate => 3-Dehydroquinate. 2-Dehydro-3-deoxy-D-arabino-heptonate 7-phosphate <=> 3-Dehydroquinate + Orthophosphate (R03083, EC 4.2.3.4). Catalysed by 3-dehydroquinate synthase: aroB (HYN43_008620).
(3) 3-Dehydroquinate <=> 3-Dehydroshikimate. 3-Dehydroquinate <=> 3-Dehydroshikimate + H2O (R03084, EC 4.2.1.10). Catalysed by 3-dehydroquinate dehydratase II: aroQ (HYN43_009225).
(4) 3-Dehydroshikimate <=> Shikimate. Reaction R02413. No gene is listed for this step.
(5) Shikimate => Shikimate 3-phosphate. ATP + Shikimate <=> ADP + Shikimate 3-phosphate (R02412, EC 2.7.1.71). Catalysed by shikimate kinase: HYN43_029785.
(6) Shikimate 3-phosphate <=> 5-O-(1-Carboxyvinyl)-3-phosphoshikimate. Phosphoenolpyruvate + Shikimate 3-phosphate <=> Orthophosphate + 5-O-(1-Carboxyvinyl)-3-phosphoshikimate (R03460, EC 2.5.1.19). Catalysed by 3-phosphoshikimate 1-carboxyvinyltransferase: aroA (HYN43_008595).
(7) 5-O-(1-Carboxyvinyl)-3-phosphoshikimate => Chorismate. 5-O-(1-Carboxyvinyl)-3-phosphoshikimate <=> Chorismate + Orthophosphate (R01714, EC 4.2.3.5). Catalysed by chorismate synthase: HYN43_008590.

Reaction sequence 3
(1) Chorismate <=> Prephenate (R01715, EC 5.4.99.5). Catalysed by chorismate mutase: HYN43_008600.
(2) Prephenate => Phenylpyruvate. Prephenate <=> Phenylpyruvate + H2O + CO2 (R01373, EC 4.2.1.51). Catalysed by prephenate dehydratase: HYN43_008605.
(3) Phenylpyruvate <=> L-Phenylalanine. L-Phenylalanine + 2-Oxoglutarate <=> Phenylpyruvate + L-Glutamate (R00694, EC 2.6.1.1, 2.6.1.9). Catalysed by aspartate aminotransferase: HYN43_004685, HYN43_026700, HYN43_008540; histidinol-phosphate aminotransferase: hisC (HYN43_013765), HYN43_006890.

Reaction sequence 4
(1) Chorismate <=> Prephenate. Reaction R01715 (HYN43_008600), as in step 1 of reaction sequence 3.
(2) Prephenate <=> 3-(4-Hydroxyphenyl)pyruvate. Prephenate + NADP+ <=> 3-(4-Hydroxyphenyl)pyruvate + CO2 + NADPH + H+ (R01730, EC 1.3.1.13). Catalysed by prephenate dehydrogenase (NADP+): HYN43_028020.
(3) 3-(4-Hydroxyphenyl)pyruvate <=> L-Tyrosine. L-Tyrosine + 2-Oxoglutarate <=> 3-(4-Hydroxyphenyl)pyruvate + L-Glutamate (R00734, EC 2.6.1.1, 2.6.1.9). Catalysed by aspartate aminotransferase: HYN43_004685, HYN43_026700, HYN43_008540; histidinol-phosphate aminotransferase: hisC, HYN43_006890.

Further reactions
  L-Arogenate => L-Phenylalanine. L-Arogenate <=> L-Phenylalanine + H2O + CO2 (R00691, EC 4.2.1.51). Catalysed by prephenate dehydratase: HYN43_008605.
  Indoleglycerol phosphate <=> Indole. Indoleglycerol phosphate <=> Indole + D-Glyceraldehyde 3-phosphate (R02340, EC 4.2.1.20). Catalysed by tryptophan synthase alpha chain: HYN43_015760; tryptophan synthase beta chain: trpB.
  Indole => L-Tryptophan. L-Serine + Indole <=> L-Tryptophan + H2O (R00674, EC 4.2.1.20). Catalysed by tryptophan synthase alpha chain: HYN43_015760; tryptophan synthase beta chain: trpB.
  L-Phenylalanine => L-Tyrosine. Tetrahydrobiopterin + L-Phenylalanine + Oxygen <=> Dihydrobiopterin + L-Tyrosine + H2O (R01795, EC 1.14.16.1). Catalysed by phenylalanine-4-hydroxylase: HYN43_001410.

Name of this pathway: Phenylalanine, tyrosine and tryptophan biosynthesis - Mucilaginibacter celer
KEGG pathway muh00400
Class: Metabolism > Amino acid metabolism

Modules complete in this genome
  Tryptophan biosynthesis, chorismate => tryptophan (M00023)
